Malonyl-CoA biosynthesis in Thermus thermophilus HB27

Class: Lipid metabolism. Proteins placed by automatic annotation (unreviewed entries).

Sub-pathway: malonyl-CoA from acetyl-CoA
Step 1 of 1: biotin carboxylase (EC 6.3.4.14). Genes: TT_C0758 (Q72JL4)
  N(6)-biotinyl-L-lysyl-[protein] + hydrogencarbonate + ATP = N(6)-carboxybiotinyl-L-lysyl-[protein] + ADP + phosphate + H(+) [RHEA:13501]
